One subsystem of Path2Models BMID000000141089, a genome-scale metabolic model of Pyrobaculum neutrophilum (strain DSM 2338 / JCM 9278 / V24Sta): 1 reaction and 1 gene.
The model assigns no subsystems; reactions are grouped by the KEGG pathway of their KEGG reaction, so a group may be only a fragment of its pathway. Arrows are two-way because the pipeline did not curate directions.

1. ATP:D-glucose 6-phosphotransferase, EC 2.7.1.1, 2.7.1.2
   H(+) + beta-D-glucose 6-phosphate(2-) + ADP <=> ATP + D-glucopyranose  (intracellular)
   Genes: TNEU_RS06565 [Tneu_1302]

Subsystem: Butirosin and neomycin biosynthesis